# RNA processing > organelle machinery > RNA modification > tRNA maturation > MnmA pathway > tRNA thiouridylase

Organism: Glycine max
Source: MapMan bin assignment (MapMan store resource 533)

Genes assigned to this bin (3):
- LOC100785275 (tRNA-specific 2-thiouridylase MnmA)
- glyma.09g147800
- glyma.12g057700

Identifier: 16.6.2.1.1.1
Parent bin: RNA processing > organelle machinery > RNA modification > tRNA maturation > MnmA pathway
